Organism: Mangrovimonas yunxiaonensis. Proteins placed by automatic annotation (unreviewed entries).

Member: 3-deoxy-8-phosphooctulonate synthase (EC 2.5.1.55). Genes: IA57_01765 (A0A084TNU8)
  D-arabinose 5-phosphate + phosphoenolpyruvate + H2O = 3-deoxy-alpha-D-manno-2-octulosonate-8-phosphate + phosphate [RHEA:14053]

Pathway: lipopolysaccharide biosynthesis (bacterial outer membrane biogenesis) in Mangrovimonas yunxiaonensis.
